Pyridoxal 5'-phosphate biosynthesis in Lederbergia lenta

Class: Cofactor biosynthesis. Proteins placed by automatic annotation (unreviewed entries).

Member: pyridoxal 5'-phosphate synthase (glutamine hydrolyzing) (EC 4.3.3.6). Genes: pdxS (NCTC4824_00018, A0A2X4VJ99)
  aldehydo-D-ribose 5-phosphate + D-glyceraldehyde 3-phosphate + L-glutamine = pyridoxal 5'-phosphate + L-glutamate + phosphate + 3 H2O + H(+) [RHEA:31507]
Member: pyridoxal 5'-phosphate synthase (glutamine hydrolyzing) (EC 4.3.3.6); glutaminase (EC 3.5.1.2). Genes: pdxT (NCTC4824_00019, A0A2X4YRR4)
  aldehydo-D-ribose 5-phosphate + D-glyceraldehyde 3-phosphate + L-glutamine = pyridoxal 5'-phosphate + L-glutamate + phosphate + 3 H2O + H(+) [RHEA:31507]
  L-glutamine + H2O = L-glutamate + NH4(+) [RHEA:15889]
